RNA processing > RNA modification > tRNA methylation > TRM6-TRM61 tRNA adenosine-methyltransferase complex
Cardamine hirsuta, MapMan bin assignment (PLAZA 5.0)

Identifier: 16.5.7.1
Parent bin: RNA processing > RNA modification > tRNA methylation
Child terms with annotated genes: RNA processing > RNA modification > tRNA methylation > TRM6-TRM61 tRNA adenosine-methyltransferase complex > component TRM61 (1); RNA processing > RNA modification > tRNA methylation > TRM6-TRM61 tRNA adenosine-methyltransferase complex > component TRM6 (1)

RNA processing > RNA modification > tRNA methylation > TRM6-TRM61 tRNA adenosine-methyltransferase complex > component TRM61 (1):
CARHR198720

RNA processing > RNA modification > tRNA methylation > TRM6-TRM61 tRNA adenosine-methyltransferase complex > component TRM6 (1):
- CARHR140980
